AGORA2 Rhizobium leguminosarum bv phaseoli CCGM1: Glycolysis/gluconeogenesis
Organism: Rhizobium leguminosarum bv phaseoli CCGM1
25 reactions and 42 genes.

1. alcohol dehydrogenase (ethanol), EC 1.1.1.1, 1.1.1.71
   Ethanol + NAD+ <-> Acetaldehyde + H+ + NADH  (cytosol)
   Genes: RLPCCGM1_RS09950 or RLPCCGM1_RS07810 or RLPCCGM1_RS09290 or RLPCCGM1_RS00685 or RLPCCGM1_RS25330 or RLPCCGM1_RS12140 or RLPCCGM1_RS25430

2. Aldehyde Dehydrogenase (Acetaldehyde, NAD), EC 1.2.1.3, 1.2.1.5
   Acetaldehyde + H2O + NAD+ -> Acetate + 2 H+ + NADH  (cytosol)
   Genes: RLPCCGM1_RS29205 or RLPCCGM1_RS27065 or RLPCCGM1_RS32590 or RLPCCGM1_RS26095 or RLPCCGM1_RS14395 or RLPCCGM1_RS26320 or RLPCCGM1_RS26195 or RLPCCGM1_RS09955

3. Acetyl Coenzyme A Synthetase, EC 6.2.1.1
   Acetate + ATP + CoA -> Acetyl-CoA + AMP + Diphosphate  (cytosol)
   Genes: RLPCCGM1_RS16445 or RLPCCGM1_RS14615 or RLPCCGM1_RS16460

4. pyruvate dehydrogenase (dihydrolipoamide) reversible, EC 2.3.1.12
   S-Acetyldihydrolipoamide + CoA <-> Acetyl-CoA + dihydrolipoamide  (cytosol)
   Genes: RLPCCGM1_RS04640

5. pyruvate dehydrogenase (dihydrolipoamide dehydrogenase), EC 1.8.1.4
   dihydrolipoamide + NAD+ -> H+ + lipoamide + NADH  (cytosol)
   Genes: RLPCCGM1_RS32240 or RLPCCGM1_RS15235 or RLPCCGM1_RS04655

6. aldehyde dehydrogenase D glyceraldehyde NAD
   D-Glyceraldehyde + H2O + NAD+ -> D-glycerate + 2 H+ + NADH  (cytosol)
   Genes: RLPCCGM1_RS14395 or RLPCCGM1_RS26095 or RLPCCGM1_RS32590 or RLPCCGM1_RS29205 or RLPCCGM1_RS27065 or RLPCCGM1_RS09955 or RLPCCGM1_RS26195 or RLPCCGM1_RS26320

7. Enolase, EC 4.2.1.11
   D-Glycerate 2-phosphate <-> H2O + Phosphoenolpyruvate  (cytosol)
   Genes: RLPCCGM1_RS04620

8. Pyruvate Kinase, EC 2.7.1.40
   ADP + H+ + Phosphoenolpyruvate -> ATP + Pyruvate  (cytosol)
   Genes: RLPCCGM1_RS13440

9. L-Lactate Dehydrogenase, EC 1.1.1.27
   L-lactate + NAD+ <-> H+ + NADH + Pyruvate  (cytosol)
   Genes: RLPCCGM1_RS03935 or RLPCCGM1_RS18860 or RLPCCGM1_RS11370

10. Pyruvate,phosphate dikinase., EC 2.7.9.1
   ATP + phosphate + Pyruvate -> AMP + H+ + Phosphoenolpyruvate + Diphosphate  (cytosol)
   Genes: RLPCCGM1_RS21610

11. Fructose-Bisphosphate Aldolase, EC 4.1.2.13
   D-Fructose 1,6-bisphosphate <-> Dihydroxyacetone phosphate + Glyceraldehyde 3-phosphate  (cytosol)
   Genes: RLPCCGM1_RS13210

12. Triose-Phosphate Isomerase, EC 5.3.1.1
   Dihydroxyacetone phosphate <-> Glyceraldehyde 3-phosphate  (cytosol)
   Genes: RLPCCGM1_RS30220 or (RLPCCGM1_RS05695 or RLPCCGM1_RS31790)

13. Glyceraldehyde-3-Phosphate Dehydrogenase, EC 1.2.1.12, 1.2.1.59
   Glyceraldehyde 3-phosphate + NAD+ + phosphate <-> 3-Phospho-D-glyceroyl phosphate + H+ + NADH  (cytosol)
   Genes: RLPCCGM1_RS13185

14. Acylphosphatase, EC 3.6.1.7
   3-Phospho-D-glyceroyl phosphate + H2O -> 3-Phospho-D-glycerate + H+ + phosphate  (cytosol)
   Genes: RLPCCGM1_RS07270

15. Phosphoglycerate Kinase, EC 2.7.2.3
   3-Phospho-D-glycerate + ATP <-> 3-Phospho-D-glyceroyl phosphate + ADP  (cytosol)
   Genes: RLPCCGM1_RS13205

16. D-Glyceraldehyde-3-phosphate:NADP+ oxidoreductase(phosphorylating), EC 1.2.1.13, 1.2.1.59
   Glyceraldehyde 3-phosphate + NADP+ + phosphate <-> 3-Phospho-D-glyceroyl phosphate + H+ + NADPH  (cytosol)
   Genes: RLPCCGM1_RS13185

17. Phosphoglycerate Mutase, EC 5.4.2.1, 5.4.2.11, 5.4.2.12
   D-Glycerate 2-phosphate <-> 3-Phospho-D-glycerate  (cytosol)
   Genes: RLPCCGM1_RS25355 or RLPCCGM1_RS17625

18. aldose 1-epimerase (glucose), reversible, EC 5.1.3.3
   beta D-glucose <-> D-glucose  (cytosol)
   Genes: RLPCCGM1_RS16010

19. Hexokinase (D-Glucose:ATP), EC 2.7.1.1, 2.7.1.2
   ATP + D-glucose -> ADP + D-Glucose 6-phosphate + H+  (cytosol)
   Genes: RLPCCGM1_RS17640

20. alpha-D-Glucose 6-phosphate ketol-isomerase, EC 5.3.1.9
   D-Glucose 6-phosphate <-> beta-D-glucose 6-phosphate  (cytosol)
   Genes: RLPCCGM1_RS19110

21. beta-D-Glucose 6-phosphate ketol-isomerase, EC 5.3.1.9
   beta-D-glucose 6-phosphate <-> D-Fructose 6-phosphate  (cytosol)
   Genes: RLPCCGM1_RS19110

22. Glucose-6-Phosphate Isomerase, EC 5.3.1.9
   D-Glucose 6-phosphate <-> D-Fructose 6-phosphate  (cytosol)
   Genes: RLPCCGM1_RS19110

23. Phosphoglucomutase, EC 5.4.2.2, 5.4.2.5, 5.4.2.8
   D-Glucose 1-phosphate <-> D-Glucose 6-phosphate  (cytosol)
   Genes: RLPCCGM1_RS13740

24. glucose-1-phosphate adenylyltransferase, EC 2.7.7.27
   ATP + D-Glucose 1-phosphate + H+ -> ADP alpha-D-glucoside(2-) + Diphosphate  (cytosol)
   Genes: unknown gene and RLPCCGM1_RS13730

25. ATPD-glucose 6-phosphotransferase, EC 2.7.1.1
   ATP + beta D-glucose -> ADP + beta-D-glucose 6-phosphate + H+  (cytosol)
   Genes: RLPCCGM1_RS17640

Genes: RLPCCGM1_RS16445, RLPCCGM1_RS14615, RLPCCGM1_RS16460, RLPCCGM1_RS07270, RLPCCGM1_RS09950, RLPCCGM1_RS07810, RLPCCGM1_RS09290, RLPCCGM1_RS00685, RLPCCGM1_RS25330, RLPCCGM1_RS12140, RLPCCGM1_RS25430, RLPCCGM1_RS29205, RLPCCGM1_RS27065, RLPCCGM1_RS32590, RLPCCGM1_RS26095, RLPCCGM1_RS14395, RLPCCGM1_RS26320, RLPCCGM1_RS26195, RLPCCGM1_RS09955, RLPCCGM1_RS04620, RLPCCGM1_RS13210, RLPCCGM1_RS19110, RLPCCGM1_RS16010, RLPCCGM1_RS13185, RLPCCGM1_RS13730, RLPCCGM1_RS17640, RLPCCGM1_RS03935, RLPCCGM1_RS18860, RLPCCGM1_RS11370, RLPCCGM1_RS04640, RLPCCGM1_RS32240, RLPCCGM1_RS15235, RLPCCGM1_RS04655, RLPCCGM1_RS13205, RLPCCGM1_RS25355, RLPCCGM1_RS17625, RLPCCGM1_RS13740, RLPCCGM1_RS21610, RLPCCGM1_RS13440, RLPCCGM1_RS30220, RLPCCGM1_RS05695, RLPCCGM1_RS31790